A6KKY8
Organism: Rattus norvegicus (translated from human by orthology)
Identifier: A6KKY8

Regulation collected from pathway and interaction resources:
- Gsk3b inhibits A6KKY8 [PhosphoSite, SIGNOR, iPTMnet; PMID 24142875, 25622105, 25823026, 30591552, 33472892]
- Ppm1d activates A6KKY8 [REACH, SIGNOR; PMID 25823026, 28794999]
- Signalling regulators without a cited paper, each activates A6KKY8: Rps6ka4, Tp53 [Wang]